Clusters of the STRING functional association network
Organism: Clostridioides difficile 630
Each line gives the genes, then the name.

aspC, pepD, pepA, aspB, ggt, sseA, cysK, cysE, cysM, ldh, PatB1, mtnN, PatB2, CAJ69620.1, PatA, malY, luxS -> Cysteine and methionine metabolism
aspC, aspB, sseA, cysK, cysE, cysM, ldh, PatB1, CAJ69620.1, PatA, malY -> Cysteine and methionine metabolism
aspC, aspB, sseA, ldh, CAJ69620.1, PatA -> Aminotransferases, class-I, pyridoxal-phosphate-binding site, and Sulfurtransferase TST/MPST-like
rpmG, rplK, rplA, rplJ, rplL, rpsL, rpsG, fusA, rpsJ, rplC, rplD, rplW, rplB, rpsS, rplV, rpsC, rplP, rpmC, rpsQ, rplN, rplX, rplE, rpsZ, rpsH, rplF, rplR, rpsE, rpmD, rplO, CAJ66911.2, infA, rpmJ, rpsM, rpsK, rpsD, rplQ, rplM, rpsI, rplU, rpmA, rpmF, efp, rpsP, rpsO, rpsB, rpsU, rpsT, rpmB, rpmE, rplI, rpsR, rpsF, rpmH -> Structural constituent of ribosome
metN, metI, metQ, CAJ68518.1, metY, metA -> NlpA lipoprotein, and Homoserine metabolic process
rpsL, rpsJ, rplC, rplD, rplW, rplB, rpsS, rplV, rpsC, rplP, rpmC, rpsQ, rplN, rplX, rplE, rpsH, rplF, rplR, rpsE, rpmD, rplO, CAJ66911.2, infA, rpsM, rpsK, rpsD, rpsB -> rRNA-binding
hom1, dapG, hom2, CAJ68678.1, lysA, lysC, thrC, thrB, dapF, dapA2, asd, dapA3, dapB1, dapH, dapB2, dapA4 -> Lysine biosynthesis, and Threonine biosynthetic process
dapG, hom2, lysA, lysC, asd -> Threonine biosynthetic process
dapA2, dapA3, dapB1, dapB2, dapA4 -> Diaminopimelate biosynthesis
rpsL, rpsJ, rplD, rplB, rpsS, rpsC, rplP, rpsQ, rpsH, rpsE, rpsM, rpsK, rpsD -> rRNA-binding
rpsJ, rpsS, rpsC, rpsQ, rpsH, rpsE, rpsK, rpsD -> Mixed, incl. Small ribosomal subunit, and K Homology domain, type 2
asnB, glsA, glnA, asnB1, racX, hcp, CAJ69140.1, CAJ69317.1, AspD, ansB, asnA, Nit, murI -> Mixed, incl. Asparagine metabolic process, and Asp/Glu racemase
asnB, asnB1, racX, CAJ69140.1, AspD, ansB, asnA -> Asparagine metabolic process, and Aspartate racemase
glsA, glnA, hcp, CAJ69317.1, Nit, murI -> Nitrogen metabolism, and D-Glutamine and D-glutamate metabolism
CAJ67584.1, CAJ67585.1, CAJ67586.1, CAJ68644.1, CAJ68645.1, CAJ68646.1, argG, CAJ68914.1, argF, argM, argB, argJ, argC, CAJ69056.1, CAJ69058.1, CAJ69059.1, CAJ69060.1, CAJ69061.1, argH -> Mixed, incl. Arginine metabolic process, and Ligand-gated channel activity
CAJ67584.1, CAJ67585.1, CAJ67586.1, CAJ68644.1, CAJ68645.1, CAJ68646.1, CAJ69056.1, CAJ69058.1, CAJ69059.1, CAJ69060.1, CAJ69061.1 -> Ligand-gated channel activity, and Amino acid ABC transporter, permease protein, 3-TM domain
CAJ69056.1, CAJ69058.1, CAJ69059.1, CAJ69060.1, CAJ69061.1 -> Ligand-gated channel activity, and Amino acid ABC transporter, permease protein, 3-TM domain
argF, argM, argB, argJ, argC -> Arginine metabolic process
gloA, CAJ68684.1, tdcB, ltaE, CAJ69629.1, sdaB, CAJ70518.1 -> Mixed, incl. Glyoxalase/fosfomycin resistance/dioxygenase domain, and Ammonia-lyase activity
pycA, CAJ66934.1, VorC1, VorB1, VorA1, VorA'1, gluD, CAJ67096.1, ldhA, CAJ67316.1, pflA, plfB, aksA, acnB, icd, leuA, leuC, leuD, leuB, fumA, fumB, YtsJ, ackA, CAJ68428.1, ilvC, ilvB, eutG, eutE, pduL, accA, accD, accC, accB, CAJ68845.1, ilvD, CAJ69080.1, VorA'2, VorA2, VorB2, VorC2, aldH, cat1, iorB, iorA, ppdK, VorA'3, VorA3, VorB3, VorC3, pfo, CAJ69569.1, CAJ69624.1, CAJ69731.1, AdhB -> Pyruvate metabolism, and Branched-chain amino acid metabolic process
CAJ66934.1, VorC1, VorB1, VorA1, VorA'1, gluD, CAJ67096.1, CAJ67316.1, ackA, eutG, eutE, pduL, accA, accD, accC, accB, CAJ69080.1, VorA'2, VorA2, VorB2, VorC2, aldH, cat1, iorB, iorA, VorA'3, VorA3, VorB3, VorC3, pfo, CAJ69569.1, CAJ69624.1, CAJ69731.1, AdhB -> Citrate cycle (TCA cycle), and Propanoate metabolism
CAJ66934.1, VorC1, VorB1, VorA1, VorA'1, gluD, CAJ67316.1, VorA'2, VorA2, VorB2, VorC2, iorB, iorA, VorA'3, VorA3, VorB3, VorC3, pfo, CAJ69624.1 -> Citrate cycle (TCA cycle), and Carbon-nitrogen hydrolase
CAJ66934.1, VorC1, VorB1, VorA1, VorA'1, VorA'2, VorA2, VorB2, VorC2, VorA'3, VorA3, VorB3, pfo -> Citrate cycle (TCA cycle)
VorA'2, VorA2, VorB2, VorA'3, VorA3, VorB3, pfo -> Pyruvate:ferredoxin oxidoreductase, core domain II, and Oxalate catabolic process
CAJ66934.1, VorC1, VorB1, VorA1, VorA'1 -> Citrate cycle (TCA cycle)
CAJ67096.1, ackA, eutG, eutE, pduL, accA, accD, accC, accB, CAJ69080.1, aldH, cat1, CAJ69569.1, CAJ69731.1, AdhB -> Propanoate metabolism, and Iron-type alcohol dehydrogenase-like
ackA, pduL, accA, accD, accC, accB, CAJ69080.1, cat1, CAJ69569.1, CAJ69731.1 -> CoA carboxylase activity, and Taurine and hypotaurine metabolism
accA, accD, accC, accB, cat1 -> CoA carboxylase activity
ackA, pduL, CAJ69080.1, CAJ69569.1, CAJ69731.1 -> Taurine and hypotaurine metabolism, and CoA binding domain
CAJ67096.1, eutG, eutE, aldH, AdhB -> Iron-type alcohol dehydrogenase-like, and Aldehyde dehydrogenase domain
rpsL, rplD, rplB, rplP, rpsM -> tRNA-binding, and Ribosomal protein L2, domain 2
pycA, ldhA, pflA, plfB, aksA, acnB, icd, leuA, leuC, leuD, leuB, fumA, fumB, YtsJ, CAJ68428.1, ilvC, ilvB, CAJ68845.1, ilvD, ppdK -> Branched-chain amino acid metabolic process, and Pyruvate metabolism
leuA, leuC, leuD, leuB, ilvC, ilvB, ilvD -> Valine, leucine and isoleucine biosynthesis
pycA, ldhA, pflA, plfB, ppdK -> Pyruvate
ptb, buk, adhE, acdB, etfB1, etfA1, ptb1, CAJ67631.1, CAJ67632.1, CAJ67633.1, crt1, CAJ67635.1, CAJ67636.1, AcrC, etfB2, etfA2, CAJ67640.1, bcd2, etfB3, etfA3, crt2, hbd, thlA1, etfB4, etfA4, CAJ68026.1, gabT, 4hbD, cat2, CAJ69227.1, abfD, sucD, buk2, ptb2, buk1, thlA2, scoA, scoB, bdhA, CAJ69566.1, adhE1, CAJ69864.1 -> Butanoate metabolism, and Electron transfer flavoprotein domain
ptb, buk, adhE, acdB, etfB1, etfA1, ptb1, crt1, CAJ67635.1, CAJ67636.1, AcrC, etfB2, etfA2, CAJ67640.1, bcd2, etfB3, etfA3, crt2, hbd, thlA1, etfB4, etfA4, CAJ68026.1, gabT, 4hbD, cat2, CAJ69227.1, abfD, sucD, buk2, ptb2, buk1, thlA2, scoA, scoB, adhE1, CAJ69864.1 -> Butanoate metabolism, and Electron transfer flavoprotein domain
ptb, buk, adhE, acdB, etfB1, etfA1, ptb1, crt1, CAJ67635.1, CAJ67636.1, AcrC, etfB2, etfA2, CAJ67640.1, bcd2, etfB3, etfA3, crt2, hbd, thlA1, etfB4, etfA4, CAJ68026.1, buk2, ptb2, buk1, thlA2, scoA, scoB, adhE1, CAJ69864.1 -> Butyrate metabolic process, and Electron transfer flavoprotein domain
ptb, buk, adhE, acdB, etfB1, etfA1, ptb1, crt1, bcd2, etfB3, etfA3, crt2, hbd, thlA1, etfB4, etfA4, CAJ68026.1, buk2, ptb2, buk1, thlA2, scoA, scoB, adhE1, CAJ69864.1 -> Butyrate metabolic process, and Electron transfer flavoprotein domain
ptb, buk, adhE, crt1, bcd2, etfB3, etfA3, crt2, hbd, thlA1, thlA2, scoA, scoB, adhE1, CAJ69864.1 -> Butyrate metabolic process, and Coenzyme A transferase
crt1, crt2, hbd, thlA1, CAJ69864.1 -> Benzoate degradation, and Enoyl-CoA hydratase/isomerase
